A KEGG organism pathway
Organism: Chryseobacterium gleum (Prokaryotes > Bacteria > Bacteroidota > Chryseobacterium)
The steps and any description are KEGG's general ones. This genome's genes are matched to them by orthology.

[Reactions]
  Daidzin => Daidzein. Daidzin + H2O <=> Daidzein + beta-D-Glucose (R13051, EC 3.2.1.21). Catalysed by beta-glucosidase: bglX_1 (NCTC11432_00327), bglX_2 (NCTC11432_00536), bglX_3 (NCTC11432_01193), bglX_4 (NCTC11432_01678), bglX_5 (NCTC11432_01765).
  Genistin => Genistein. Genistin + H2O <=> Genistein + beta-D-Glucose (R13052, EC 3.2.1.21). Catalysed by beta-glucosidase: bglX_1, bglX_2, bglX_3, bglX_4, bglX_5.
  Isoquercitrin => Quercetin. Isoquercitrin + H2O <=> Quercetin + beta-D-Glucose (R13065, EC 3.2.1.21). Catalysed by beta-glucosidase: bglX_1, bglX_2, bglX_3, bglX_4, bglX_5.
  Naringenin 7-O-beta-D-glucoside => Naringenin. Naringenin 7-O-beta-D-glucoside + H2O <=> Naringenin + beta-D-Glucose (R13081, EC 3.2.1.21). Catalysed by beta-glucosidase: bglX_1, bglX_2, bglX_3, bglX_4, bglX_5.

[Other genes on the map]
  bglB_1 (NCTC11432_00540): Thermostable beta-glucosidase
  bglB_2 (NCTC11432_01821): Thermostable beta-glucosidase

Name of this pathway: Degradation of flavonoids - Chryseobacterium gleum
KEGG pathway cgle00946
Class: Metabolism > Biosynthesis of other secondary metabolites
